Carotenoid biosynthesis - Methylobacterium tardum
KEGG pathway mtad00906
Organism: Methylobacterium tardum (Prokaryotes > Bacteria > Alphaproteobacteria > Methylobacterium)
Projected from a reference pathway through KEGG orthologs, so not all of it need apply to this organism.
Class: Metabolism > Metabolism of terpenoids and polyketides

[Lycopene biosynthesis, geranylgeranyl-PP => lycopene (module M00097, complete in this genome)]
1) Geranylgeranyl diphosphate => Prephytoene diphosphate. 2 Geranylgeranyl diphosphate <=> Diphosphate + Prephytoene diphosphate (R02065, EC 2.5.1.32). Catalysed by 15-cis-phytoene synthase: M6G65_12715, M6G65_16735.
2) Prephytoene diphosphate => 15-cis-Phytoene. Prephytoene diphosphate <=> Diphosphate + 15-cis-Phytoene (R04218, EC 2.5.1.32). Catalysed by 15-cis-phytoene synthase: M6G65_12715, M6G65_16735.
3) 15-cis-Phytoene => 15,9'-dicis-Phytofluene. Reaction R09653. No gene is listed for this step.
4) 15,9'-dicis-Phytofluene => 9,15,9'-tricis-zeta-Carotene. Reaction R09654. No gene is listed for this step.
5) 9,15,9'-tricis-zeta-Carotene => 9,9'-dicis-zeta-Carotene. Reaction R09655. No gene is listed for this step.
6) 9,9'-dicis-zeta-Carotene => 7,9,9'-tricis-Neurosporene. Reaction R09656. No gene is listed for this step.
7) 7,9,9'-tricis-Neurosporene => 7,9,7',9'-tetracis-Lycopene. Reaction R09658. No gene is listed for this step.
8) 7,9,7',9'-tetracis-Lycopene => Lycopene. Reaction R07512. No gene is listed for this step.
9) From the product of step 2: 15-cis-Phytoene => all-trans-Phytofluene. 15-cis-Phytoene + Acceptor <=> all-trans-Phytofluene + Reduced acceptor (R09692, EC 1.3.99.28, 1.3.99.29, 1.3.99.31). Catalysed by phytoene desaturase: crtI (M6G65_16740), crtI (M6G65_29760).
10) all-trans-Phytofluene => all-trans-zeta-Carotene. all-trans-Phytofluene + Acceptor <=> all-trans-zeta-Carotene + Reduced acceptor (R04787, EC 1.3.99.28, 1.3.99.29, 1.3.99.31). Catalysed by phytoene desaturase: crtI.
11) all-trans-zeta-Carotene => all-trans-Neurosporene. all-trans-zeta-Carotene + Reduced acceptor + Oxygen <=> all-trans-Neurosporene + 2 H2O + Acceptor (R04798, EC 1.3.99.26, 1.3.99.28, 1.3.99.31). Catalysed by phytoene desaturase: crtI.
12) all-trans-Neurosporene => Lycopene. all-trans-Neurosporene + Reduced acceptor + Oxygen <=> Lycopene + Acceptor + 2 H2O (R04800, EC 1.3.99.26, 1.3.99.31). Catalysed by phytoene desaturase: crtI.

[Spirilloxanthin biosynthesis, bacteria, lycopene => spirilloxanthin (module M01039, partly present)]
1) Lycopene => 1-Hydroxy-1,2-dihydrolycopene. Lycopene + H2O <=> 1-Hydroxy-1,2-dihydrolycopene (R07519, EC 4.2.1.131). Catalysed by carotenoid 1,2-hydratase: M6G65_16650.
2) 1-Hydroxy-1,2-dihydrolycopene => 3,4-Dehydrorhodopin. Reaction R07520. No gene is listed for this step.
3) 3,4-Dehydrorhodopin => Anhydrorhodovibrin. 3,4-Dehydrorhodopin + S-Adenosyl-L-methionine <=> Anhydrorhodovibrin + S-Adenosyl-L-homocysteine (R07521, EC 2.1.1.210). Catalysed by demethylspheroidene O-methyltransferase: M6G65_16635.
4) Anhydrorhodovibrin => Rhodovibrin. Anhydrorhodovibrin + H2O <=> Rhodovibrin (R07522, EC 4.2.1.131). Catalysed by carotenoid 1,2-hydratase: M6G65_16650.
5) Rhodovibrin => Hydroxyspirilloxanthin. Reaction R07523. No gene is listed for this step.
6) Hydroxyspirilloxanthin => Spirilloxanthin. Hydroxyspirilloxanthin + S-Adenosyl-L-methionine <=> Spirilloxanthin + S-Adenosyl-L-homocysteine (R07524, EC 2.1.1.210). Catalysed by demethylspheroidene O-methyltransferase: M6G65_16635.

[Further reactions]
* 4,4'-Diaponeurosporen-4-al => 4,4'-Diaponeurosporenic acid. 4,4'-Diaponeurosporen-4-al + Reduced acceptor + Oxygen <=> 4,4'-Diaponeurosporenic acid + Acceptor + H2O (R09728, EC 1.2.99.-). Catalysed by diapolycopene oxygenase: crtI (M6G65_29725).
* gamma-Carotene => 1'-Hydroxy-gamma-carotene. gamma-Carotene + H2O <=> 1'-Hydroxy-gamma-carotene (R07516, EC 4.2.1.131). Catalysed by carotenoid 1,2-hydratase: M6G65_16650.
* 1'-Hydroxy-1',2'-dihydro-beta,psi-caroten-4'-one => Thiothece-474. 1'-Hydroxy-1',2'-dihydro-beta,psi-caroten-4'-one + S-Adenosyl-L-methionine <=> Thiothece-474 + S-Adenosyl-L-homocysteine (R12753, EC 2.1.1.210). Catalysed by demethylspheroidene O-methyltransferase: M6G65_16635.
* Prephytoene diphosphate => 15-cis-Phytoene. Prephytoene diphosphate <=> all-trans-Phytoene + Diphosphate (R07270, EC 2.5.1.32). Catalysed by 15-cis-phytoene synthase: M6G65_12715, M6G65_16735.
* all-trans-Neurosporene => Chloroxanthin. all-trans-Neurosporene + H2O <=> Chloroxanthin (R07532, EC 4.2.1.131). Catalysed by carotenoid 1,2-hydratase: M6G65_16650.
* Chloroxanthin => 3,4-Dihydrospheroidene. Chloroxanthin + S-Adenosyl-L-methionine <=> 3,4-Dihydrospheroidene + S-Adenosyl-L-homocysteine (R07533, EC 2.1.1.210). Catalysed by demethylspheroidene O-methyltransferase: M6G65_16635.
* Demethylspheroidene => Spheroidene. Demethylspheroidene + S-Adenosyl-L-methionine <=> Spheroidene + S-Adenosyl-L-homocysteine (R07535, EC 2.1.1.210). Catalysed by demethylspheroidene O-methyltransferase: M6G65_16635.
* Spheroidene => Hydroxyspheroidene. Spheroidene + H2O <=> Hydroxyspheroidene (R07536, EC 4.2.1.131). Catalysed by carotenoid 1,2-hydratase: M6G65_16650.
* Spheroidenone => Hydroxyspheroidenone. Spheroidenone + H2O <=> Hydroxyspheroidenone (R07539, EC 4.2.1.131). Catalysed by carotenoid 1,2-hydratase: M6G65_16650.
* 1-Hydroxy-1,2-dihydrolycopene => 3,4-Dihydroanhydrorhodovibrin. 1-Hydroxy-1,2-dihydrolycopene + S-Adenosyl-L-methionine <=> 3,4-Dihydroanhydrorhodovibrin + S-Adenosyl-L-homocysteine (R07527, EC 2.1.1.210). Catalysed by demethylspheroidene O-methyltransferase: M6G65_16635.
* 3,4-Dihydroanhydrorhodovibrin => 3',4'-Dihydrorhodovibrin. 3,4-Dihydroanhydrorhodovibrin + H2O <=> 3',4'-Dihydrorhodovibrin (R07528, EC 4.2.1.131). Catalysed by carotenoid 1,2-hydratase: M6G65_16650.
* 3',4'-Dihydrorhodovibrin => 3,4,3',4'-Tetrahydrospirilloxanthin. 3',4'-Dihydrorhodovibrin + S-Adenosyl-L-methionine <=> 3,4,3',4'-Tetrahydrospirilloxanthin + S-Adenosyl-L-homocysteine (R07529, EC 2.1.1.210). Catalysed by demethylspheroidene O-methyltransferase: M6G65_16635.
* 4,4'-Diaponeurosporene => 4,4'-Diaponeurosporenic acid. 4,4'-Diaponeurosporene + 3 Reduced acceptor + 3 Oxygen <=> 4,4'-Diaponeurosporenic acid + 3 Acceptor + 4 H2O (R07654). Catalysed by diapolycopene oxygenase: crtI.
* 4,4'-Diapolycopene => 4,4'-Diapolycopenedial. 4,4'-Diapolycopene + 4 Reduced acceptor + 4 Oxygen <=> 4,4'-Diapolycopenedial + 4 Acceptor + 6 H2O (R09671, EC 1.14.99.44). Catalysed by diapolycopene oxygenase: crtI.
* Chlorobactene => Hydroxychlorobactene. Chlorobactene + H2O <=> Hydroxychlorobactene (R07543, EC 4.2.1.131). Catalysed by carotenoid 1,2-hydratase: M6G65_16650.

[Compounds on the reference map, across all species]
Geranylgeranyl diphosphate; trans,trans-Farnesyl diphosphate; beta-Carotene; Prephytoene diphosphate; Presqualene diphosphate; all-trans-Phytoene; all-trans-Phytofluene; 15-cis-Phytoene; all-trans-zeta-Carotene; all-trans-Neurosporene; Lycopene; alpha-Carotene; beta-Zeacarotene; gamma-Carotene; Abscisate; Zeaxanthin; Antheraxanthin; Astaxanthin; Canthaxanthin; Capsanthin; Capsorubin; delta-Carotene; Zeinoxanthin; beta-Cryptoxanthin; Echinenone; Lutein; Neoxanthin; Neurosporaxanthin; Torulene; Violaxanthin; Strigol; Phaseic acid; 9'-cis-Neoxanthin; 9-cis-Violaxanthin; Xanthoxin; Xanthoxic acid; Abscisic aldehyde; Abscisic alcohol; 8'-Hydroxyabscisate; 9,9'-dicis-zeta-Carotene; 7,9,7',9'-tetracis-Lycopene; 1'-Hydroxy-gamma-carotene; 1'-Hydroxytorulene; 1'-Hydroxy-gamma-carotene glucoside; 1'-Hydroxy-gamma-carotene glucoside ester; 3,4-Dehydrolycopene; 3,4-Dehydrorhodopin; Anhydrorhodovibrin; Rhodovibrin; Hydroxyspirilloxanthin; Spirilloxanthin; 2-Ketospirilloxanthin; 2,2'-Diketospirilloxanthin; 3,4-Dihydroanhydrorhodovibrin; 3',4'-Dihydrorhodovibrin; 3,4,3',4'-Tetrahydrospirilloxanthin; Chloroxanthin; 3,4-Dihydrospheroidene; Demethylspheroidene; Spheroidene; Hydroxyspheroidene; Spheroidenone; Hydroxyspheroidenone; Chlorobactene; Hydroxychlorobactene; Hydroxychlorobactene glucoside; Hydroxychlorobactene glucoside ester; (2'S)-Deoxymyxol 2'-(2,4-di-O-methyl-alpha-L-fucoside); (3R,2'S)-Myxol 2'-(2,4-di-O-methyl-alpha-L-fucoside); (2'S)-Deoxymyxol 2'-alpha-L-fucoside; (3R,2'S)-Myxol 2'-alpha-L-fucoside; (3S,2'S)-4-Ketomyxol 2'-alpha-L-fucoside; Isorenieratene; 3'-Hydroxyechinenone; 3-Hydroxyechinenone; Phoenicoxanthin; Adonixanthin; Zeaxanthin diglucoside; Abscisic acid glucose ester; Dihydrophaseic acid; alpha-Cryptoxanthin; Thermocryptoxanthin; Thermozeaxanthin; Thermobiszeaxanthin; 4,4'-Diapophytoene; 4,4'-Diaponeurosporene; 4,4'-Diaponeurosporenic acid; Glucosyl-4,4'-diaponeurosporenoate; Staphyloxanthin; Rhodopinal; Rhodopinal glucoside; (2S,2'S)-Oscillol; (2S,2'S)-Oscillol 2,2'-di(alpha-L-fucoside); epsilon-Carotene; R.g.-Keto I; R.g.-Keto III; Thiothece-474; Okenone; Caloxanthin; Nostoxanthin; 7,8-Dihydro-beta-carotene; beta-Isorenieratene; Astaxanthin diester; Strigolactone ABC-rings; 5-Deoxystrigol; 7,9,9'-tricis-Neurosporene; 9,15,9'-tricis-zeta-Carotene; 15,9'-dicis-Phytofluene; 1-Hydroxy-1,2-dihydrolycopene; 4,4'-Diapolycopene; 4,4'-Diapolycopenedial; 4,4'-Diaponeurosporen-4-al; 4'-Apo-beta,psi-caroten-4'-al; 9-cis-beta-Carotene; 9-cis-10'-Apo-beta-carotenal; Carlactone; 4,4'-Diapolycopene-4,4'-dioate; Dihydroisopentenyldehydrorhodopin; Isopentenyldehydrorhodopin; Dihydrobisanhydrobacterioruberin; 1'-Hydroxy-1',2'-dihydro-beta,psi-caroten-4'-one; Bisanhydrobacterioruberin; Monoanhydrobacterioruberin; Bacterioruberin; Sorgomol; (11R)-Carlactonoic acid; (11R)-Methyl carlactonoate; (11R)-Hydroxymethyl carlactonoate

[Modules complete in this genome]
* Lycopene biosynthesis, geranylgeranyl-PP => lycopene (M00097)

[Related pathways]
* Terpenoid backbone biosynthesis
